# CD69
Organism: Sus scrofa

Ligands in cell-cell communication lists:
LGALS1 (Galectin-1): listed by ConnectomeDB2025; inferred from the human pair; PMID 24752896
MYL12A: listed by ConnectomeDB2025; inferred from the human pair; PMID 28783682
MYL12B: listed by ConnectomeDB2025; inferred from the human pair; PMID 28783682
MYL9 (Myosin regulatory light polypeptide 9): listed by ConnectomeDB2025; inferred from the human pair; PMID 28783682
S100A8: listed by ConnectomeDB2025; inferred from the human pair; PMID 26296369
S100A9: listed by ConnectomeDB2025; inferred from the human pair; PMID 26296369